L-methionine biosynthesis via salvage pathway in Granulicella arctica

Class: Amino-acid biosynthesis. Proteins placed by automatic annotation (unreviewed entries).

Sub-pathway: S-methyl-5-thio-alpha-D-ribose 1-phosphate from S-methyl-5'-thioadenosine (phosphorylase route)
Step 1 of 1: S-methyl-5'-thioadenosine phosphorylase (EC 2.4.2.28). Genes: mtnP (HDF17_003662, A0A7Y9TMQ9)
  S-methyl-5'-thioadenosine + phosphate = 5-(methylsulfanyl)-alpha-D-ribose 1-phosphate + adenine [RHEA:11852]

Sub-pathway: L-methionine from S-methyl-5-thio-alpha-D-ribose 1-phosphate
Step 1 of 6: S-methyl-5-thioribose-1-phosphate isomerase (EC 5.3.1.23). Genes: mtnA (HDF17_003413, A0A7Y9PL72)
  5-(methylsulfanyl)-alpha-D-ribose 1-phosphate = 5-(methylsulfanyl)-D-ribulose 1-phosphate [RHEA:19989]
